L-lysine degradation via saccharopine pathway in Ferriphaselus amnicola

Class: Amino-acid degradation. Proteins placed by automatic annotation (unreviewed entries).

Sub-pathway: glutaryl-CoA from L-lysine
Step 6 of 6: dihydrolipoyllysine-residue succinyltransferase (EC 2.3.1.61). Genes: OYT1_ch0714 (A0A2Z6G9R7)
  N(6)-[(R)-dihydrolipoyl]-L-lysyl-[protein] + succinyl-CoA = N(6)-[(R)-S(8)-succinyldihydrolipoyl]-L-lysyl-[protein] + CoA [RHEA:15213]
